# Taurine and hypotaurine metabolism - Syntrophothermus lipocalidus
KEGG pathway slp00430
Organism: Syntrophothermus lipocalidus (Prokaryotes > Bacteria > Clostridia > Syntrophothermus)
Derived from the reference map by orthology, which does not show that the pathway is active here.
Class: Metabolism > Metabolism of other amino acids

[Phosphate acetyltransferase-acetate kinase pathway, acetyl-CoA => acetate (module M00579, complete in this genome)]
Step 1: Acetyl-CoA <=> Acetyl phosphate. Acetyl-CoA + Orthophosphate <=> CoA + Acetyl phosphate (R00230, EC 2.3.1.8). Catalysed by phosphate acetyltransferase: Slip_0902.
Step 2: Acetyl phosphate <=> Acetate. ATP + Acetate <=> ADP + Acetyl phosphate (R00315, EC 2.7.2.1). Catalysed by acetate kinase: Slip_0903.

[Modules complete in this genome]
  Phosphate acetyltransferase-acetate kinase pathway, acetyl-CoA => acetate (M00579)
